Complex: Predicted complex ARPC4-TTLL3-INSL3-MTERF4-TTLL3 and others
Organism: Homo sapiens
Complex Portal accession: CPX-23684

Components:
ARPC4-TTLL3 (UniProt A0A0A6YYG9)
INSL3 (Insulin-like 3, UniProt P51460)
MTERF4 (Transcription termination factor 4, mitochondrial, UniProt Q7Z6M4)
ZNF547 (Zinc finger protein 547, UniProt Q8IVP9)
TTLL3 (Tubulin monoglycylase TTLL3, UniProt Q9Y4R7)

hu.MAP: huMAP3_10188.1
Evidence: machine learning method evidence used in automatic assertion (ECO:0008004)